Organism: Ciona intestinalis. Proteins placed by automatic annotation (unreviewed entries).

Sub-pathway: AMP from adenine
Step 1 of 1: adenine phosphoribosyltransferase (EC 2.4.2.7). Genes: LOC100186031 (H2Y0D5)
  AMP + diphosphate = 5-phospho-alpha-D-ribose 1-diphosphate + adenine [RHEA:16609]

Sub-pathway: AMP from adenosine
Step 1 of 1: adenosine kinase (EC 2.7.1.20). Genes: LOC100175447 (F6XDT3)
  adenosine + ATP = AMP + ADP + H(+) [RHEA:20824]

Pathway: AMP biosynthesis via salvage pathway (purine metabolism) in Ciona intestinalis.
